Oxidative phosphorylation - Facklamia hominis
KEGG pathway fhm00190
Organism: Facklamia hominis (Prokaryotes > Bacteria > Bacilli > Facklamia)
Derived from the reference map by orthology, which does not show that the pathway is active here.
Class: Metabolism > Energy metabolism

Genes:
- atpA (R0V13_04990): F0F1 ATP synthase subunit alpha [K02111; EC 7.1.2.2, 7.2.2.1]
- atpG (R0V13_04995): ATP synthase F1 subunit gamma [K02115]
- atpC (R0V13_05005): ATP synthase F1 subunit epsilon [K02114]
- atpB (R0V13_04970): F0F1 ATP synthase subunit A [K02108]
- atpF (R0V13_04980): F0F1 ATP synthase subunit B [K02109]
- atpE (R0V13_04975): F0F1 ATP synthase subunit C [K02110]
- R0V13_09665: V-type ATP synthase subunit A [K02117; EC 7.1.2.2, 7.2.2.1]
- R0V13_09660: V-type ATP synthase subunit B [K02118]
- R0V13_09675: V-type ATPase subunit [K02119]
- R0V13_09655: V-type ATP synthase subunit D [K02120]
- R0V13_09680: hypothetical protein [K02121]
- R0V13_09670: V-type ATP synthase subunit F [K02122]
- R0V13_09695: V-type ATPase 116kDa subunit family protein [K02123]
- R0V13_09685: V-type ATP synthase subunit K [K02124]
- R0V13_04555: manganese-dependent inorganic pyrophosphatase [K15986; EC 3.6.1.1]
